# Xylene degradation - Erwinia sp. E602
KEGG pathway erwe00622
Organism: Erwinia sp. E602 (Prokaryotes > Bacteria > Enterobacteria > Erwinia)
Projected from a reference pathway through KEGG orthologs, so not all of it need apply to this organism.
Class: Metabolism > Xenobiotics biodegradation and metabolism

Reactions
* 4-Methylbenzyl alcohol => p-Tolualdehyde. 4-Methylbenzyl alcohol + NAD+ <=> p-Tolualdehyde + NADH + H+ (R05282, EC 1.1.1.90). Catalysed by aryl-alcohol dehydrogenase: GKQ23_23550.
* 2-Methylbenzyl alcohol => 2-Methylbenzaldehyde. 2-Methylbenzyl alcohol + NAD+ <=> 2-Methylbenzaldehyde + NADH + H+ (R05348, EC 1.1.1.90). Catalysed by aryl-alcohol dehydrogenase: GKQ23_23550.
* 3-Methylbenzyl alcohol => 3-Methylbenzaldehyde. 3-Methylbenzyl alcohol + NAD+ <=> 3-Methylbenzaldehyde + NADH + H+ (R05347, EC 1.1.1.90). Catalysed by aryl-alcohol dehydrogenase: GKQ23_23550.
* 2-Hydroxy-5-methyl-cis,cis-muconate <=> 2-Oxo-5-methyl-cis-muconate (R05389, EC 5.3.2.6). Catalysed by 4-oxalocrotonate tautomerase: GKQ23_21875.
* cis-1,2-Dihydroxy-4-methylcyclohexa-3,5-diene-1-carboxylate => 4-Methylcatechol. cis-1,2-Dihydroxy-4-methylcyclohexa-3,5-diene-1-carboxylate + NAD+ <=> 4-Methylcatechol + CO2 + NADH + H+ (R05292, EC 1.3.1.67). Catalysed by dihydroxycyclohexadiene carboxylate dehydrogenase: GKQ23_02185.
* 1,2-Dihydroxy-6-methylcyclohexa-3,5-dienecarboxylate => 2,3-Dihydroxytoluene. 1,2-Dihydroxy-6-methylcyclohexa-3,5-dienecarboxylate + NAD+ <=> 2,3-Dihydroxytoluene + NADH + CO2 + H+ (R05314, EC 1.3.1.68). Catalysed by dihydroxycyclohexadiene carboxylate dehydrogenase: GKQ23_02185.
* 1,6-Dihydroxy-5-methylcyclohexa-2,4-dienecarboxylate => 2,3-Dihydroxytoluene. 1,6-Dihydroxy-5-methylcyclohexa-2,4-dienecarboxylate + NAD+ <=> 2,3-Dihydroxytoluene + CO2 + NADH + H+ (R05309, EC 1.3.1.-). Catalysed by dihydroxycyclohexadiene carboxylate dehydrogenase: GKQ23_02185.
* cis-1,2-Dihydroxy-4-methylcyclohexa-3,5-diene-1-carboxylate => 4-Methylcatechol. cis-1,2-Dihydroxy-4-methylcyclohexa-3,5-diene-1-carboxylate + NADP+ <=> 4-Methylcatechol + CO2 + NADPH + H+ (R05293, EC 1.3.1.67). Catalysed by dihydroxycyclohexadiene carboxylate dehydrogenase: GKQ23_02185.
